DUMP biosynthesis in Polymorphospora rubra

Class: Pyrimidine metabolism. Proteins placed by automatic annotation (unreviewed entries).

Sub-pathway: dUMP from dCTP
Step 1 of 1: dCTP deaminase (dUMP-forming) (EC 3.5.4.30). Genes: dcd (Prubr_24210, A0A810MXV5)
  dCTP + 2 H2O = dUMP + NH4(+) + diphosphate [RHEA:19205]
